Urate degradation in Trinickia caryophylli

Class: Purine metabolism. Proteins placed by automatic annotation (unreviewed entries).

Sub-pathway: (S)-allantoin from urate
Step 3 of 3: 2-oxo-4-hydroxy-4-carboxy-5-ureidoimidazoline decarboxylase (EC 4.1.1.97). Genes: SAMN06295900_103398 (A0A1X7DMD9)
  5-hydroxy-2-oxo-4-ureido-2,5-dihydro-1H-imidazole-5-carboxylate + H(+) = (S)-allantoin + CO2 [RHEA:26301]
